[NiFe] hydrogenase maturation in Escherichia coli APEC O1

Class: Protein modification. Proteins placed by automatic annotation (unreviewed entries).

Member. Genes: hypF (APECO1_3814, A0A0H2Z1Z9)
  C-terminal L-cysteinyl-[HypE protein] + carbamoyl phosphate + ATP + H2O = C-terminal S-carboxamide-L-cysteinyl-[HypE protein] + AMP + phosphate + diphosphate + H(+) [RHEA:55636]
Other members. Genes: hypC (APECO1_3797, A0A0H2Z296)
